One subsystem of EMBL GEMs Tepidicaulis marinus MA2, a genome-scale metabolic model of Tepidicaulis marinus MA2: 41 reactions and 37 genes.
The model file names no subsystems; reactions are grouped by the subsystem or pathway that their identifiers have in BiGG, VMH, KEGG or MetaCyc, so a group may be only a fragment of its pathway.

1. 2 Phosphoglycolate transport inout via proton symport
   H+ [extracellular space] + 2-Phosphoglycolate [extracellular space] ⇌ 2-Phosphoglycolate [cytosol] + H+ [cytosol]

2. 4-hydroxy-L-threonine transport
   4-Hydroxy-L-threonine [extracellular space] ⇌ 4-Hydroxy-L-threonine [periplasm]
   Genes: WP_045448867.1

3. Acetoin transport via ABC system
   ATP [cytosol] + H2O [cytosol] + R Acetoin [extracellular space] → ADP [cytosol] + H+ [cytosol] + Phosphate [cytosol] + R Acetoin [cytosol]

4. Adenosine transport in via proton symport
   Adenosine [extracellular space] + H+ [extracellular space] → Adenosine [cytosol] + H+ [cytosol]
   Genes: WP_045445763.1

5. L-arabinose transport via proton symport
   L-Arabinose [extracellular space] + H+ [extracellular space] ⇌ L-Arabinose [cytosol] + H+ [cytosol]
   Genes: WP_045445769.1

6. L aspartate reversible transport via proton symport
   L-Aspartate [extracellular space] + H+ [extracellular space] ⇌ L-Aspartate [cytosol] + H+ [cytosol]
   Genes: WP_081875571.1

7. Cadminum transport out via antiport
   Cadmium [cytosol] + H+ [extracellular space] + Potassium [extracellular space] → H+ [cytosol] + Potassium [cytosol] + Cadmium [extracellular space]
   Genes: WP_045441887.1

8. Choline sulfate transport in via ABC system
   ATP [cytosol] + H2O [cytosol] + Choline sulfate [extracellular space] → ADP [cytosol] + H+ [cytosol] + Phosphate [cytosol] + Choline sulfate [cytosol]

9. Citrate transport in via Mn complex
   Citrate [extracellular space] + H+ [extracellular space] + Mn2+ [extracellular space] → Citrate [cytosol] + H+ [cytosol] + Mn2+ [cytosol]

10. Citrate transport in via Ni complex
   Citrate [extracellular space] + H+ [extracellular space] + Nickel [extracellular space] → Citrate [cytosol] + H+ [cytosol] + Nickel [cytosol]

11. Cytosine transport in via proton symport
   Cytosine [extracellular space] + H+ [extracellular space] → Cytosine [cytosol] + H+ [cytosol]

12. Copper export via ATPase, EC 3.6.3.4
   ATP [cytosol] + Cu2+ [cytosol] + H2O [cytosol] → ADP [cytosol] + H+ [cytosol] + Phosphate [cytosol] + Cu2+ [extracellular space]
   Genes: WP_045446735.1 or WP_045449923.1

13. Cytidine transport in via proton symport
   Cytidine [extracellular space] + H+ [extracellular space] → Cytidine [cytosol] + H+ [cytosol]
   Genes: WP_045445763.1

14. Diacetyl transport out via proton antiport
   H+ [extracellular space] + Diacetyl [cytosol] → H+ [cytosol] + Diacetyl [extracellular space]

15. D-alanine transport via proton symport
   D-Alanine [extracellular space] + H+ [extracellular space] ⇌ D-Alanine [cytosol] + H+ [cytosol]
   Genes: WP_045446096.1

16. Dextrin transport in via proton symport
   H+ [extracellular space] + Dextrin [extracellular space] → H+ [cytosol] + Dextrin [cytosol]

17. D-serine transport via proton symport
   H+ [extracellular space] + D-Serine [extracellular space] ⇌ H+ [cytosol] + D-Serine [cytosol]
   Genes: WP_045446096.1

18. 1-deoxy-d-xyluose transport
   1-deoxy-D-xylulose [extracellular space] ⇌ 1-deoxy-D-xylulose [periplasm]
   Genes: WP_045448867.1

19. Iron (II) transport via ABC system
   ATP [cytosol] + H2O [cytosol] + Fe2+ [extracellular space] → ADP [cytosol] + Fe2+ [cytosol] + H+ [cytosol] + Phosphate [cytosol]
   Genes: WP_045443358.1 or WP_045443482.1

20. Ferric iron uptake, plasma membrane
   Fe3+ [extracellular space] → Fe3+ [cytosol]
   Genes: WP_045446732.1

21. Iron  III  dicitrate transport via ABC system
   ATP [cytosol] + H2O [cytosol] + 2 Citrate [extracellular space] + Fe3+ [extracellular space] → ADP [cytosol] + 2 Citrate [cytosol] + Fe3+ [cytosol] + H+ [cytosol] + Phosphate [cytosol]
   Genes: WP_052379168.1

22. D-fructose transport via PEP:Pyr PTS
   Phosphoenolpyruvate [cytosol] + D-Fructose [extracellular space] → D-Fructose 1-phosphate [cytosol] + Pyruvate [cytosol]
   Genes: WP_045446324.1 or (WP_045442177.1 and WP_045446324.1 and WP_045446364.1)

23. D-gluconate transport via proton symport, reversible
   D-Gluconate [extracellular space] + H+ [extracellular space] ⇌ D-Gluconate [cytosol] + H+ [cytosol]

24. L glutamate transport via proton symport  reversible
   L-Glutamate [extracellular space] + H+ [extracellular space] ⇌ L-Glutamate [cytosol] + H+ [cytosol]
   Genes: WP_081875571.1

25. Na+/glutamate symport
   L-Glutamate [extracellular space] + Sodium [extracellular space] → L-Glutamate [cytosol] + Sodium [cytosol]
   Genes: WP_081875571.1

26. Glycine transport via ABC system
   ATP [cytosol] + H2O [cytosol] + Glycine [periplasm] → ADP [cytosol] + Glycine [cytosol] + H+ [cytosol] + Phosphate [cytosol]
   Genes: WP_045442632.1 and WP_081875339.1 and WP_081875357.1 and WP_081875358.1

27. Glycine betaine transport via proton symport, reversible
   Glycine betaine [extracellular space] + H+ [extracellular space] ⇌ Glycine betaine [cytosol] + H+ [cytosol]

28. Hexadecanoate transport via proton symport
   H+ [periplasm] + Hexadecanoate (n-C16:0) [periplasm] → H+ [cytosol] + Hexadecanoate (n-C16:0) [cytosol]
   Genes: WP_045443174.1 or WP_052379568.1

29. L histidine reversible transport via proton symport
   H+ [extracellular space] + L-Histidine [extracellular space] ⇌ H+ [cytosol] + L-Histidine [cytosol]
   Genes: WP_045442883.1

30. Potassium transport via uniport (facilitated diffusion)
   Potassium [extracellular space] → Potassium [cytosol]
   Genes: WP_052379245.1

31. MALTHPabc
   ATP [cytosol] + H2O [cytosol] + Maltoheptaose [extracellular space] → ADP [cytosol] + H+ [cytosol] + Maltoheptaose [cytosol] + Phosphate [cytosol]

32. Magnesium transport in/out via permease (no H+)
   Magnesium [extracellular space] → Magnesium [cytosol]
   Genes: WP_045448068.1 or WP_045448912.1

33. Ammonia ireversible transport (periplasm)
   H+ [periplasm] + Ammonium [periplasm] → H+ [cytosol] + Ammonium [cytosol]
   Genes: WP_045442280.1 or WP_081875375.1

34. Octadecanoate transport via proton symport
   H+ [periplasm] + Octadecanoate (n-C18:0) [periplasm] → H+ [cytosol] + Octadecanoate (n-C18:0) [cytosol]
   Genes: WP_045449545.1

35. Octadecenoate transport via proton symport
   H+ [periplasm] + Octadecenoate (n-C18:1) [periplasm] → H+ [cytosol] + Octadecenoate (n-C18:1) [cytosol]
   Genes: WP_045449545.1

36. Phosphate transport via ABC system, EC 3.6.3.27
   ATP [cytosol] + H2O [cytosol] + Phosphate [extracellular space] → ADP [cytosol] + H+ [cytosol] + 2 Phosphate [cytosol]
   Genes: WP_045447010.1 or (WP_045446761.1 and WP_045446763.1 and WP_045446765.1 and WP_045447010.1) or (WP_045447010.1 and WP_045449635.1 and WP_052379566.1 and WP_081875704.1)

37. Sulfate transport in via proton symport
   H+ [extracellular space] + Sulfate [extracellular space] → H+ [cytosol] + Sulfate [cytosol]
   Genes: WP_045442656.1 or WP_045449255.1

38. Sulfur diffusion
   Sulfur [extracellular space] ⇌ Sulfur [cytosol]
   Genes: none (spontaneous)

39. Thymidine transport in via proton symport
   H+ [extracellular space] + Thymidine [extracellular space] → H+ [cytosol] + Thymidine [cytosol]
   Genes: WP_045445763.1

40. Citrate transport in via Zn complex
   Citrate [extracellular space] + H+ [extracellular space] + Zinc [extracellular space] → Citrate [cytosol] + H+ [cytosol] + Zinc [cytosol]

41. Zinc transport out via antiport
   Zinc [cytosol] + H+ [extracellular space] + Potassium [extracellular space] → H+ [cytosol] + Potassium [cytosol] + Zinc [extracellular space]
   Genes: WP_045441887.1

Genes: WP_045448867.1, WP_045445763.1, WP_045445769.1, WP_081875571.1, WP_045441887.1, WP_045446735.1, WP_045449923.1, WP_045446096.1, WP_045443358.1, WP_045443482.1, WP_045446732.1, WP_052379168.1, WP_045446324.1, WP_045442177.1, WP_045446364.1, WP_045442632.1, WP_081875339.1, WP_081875357.1, WP_081875358.1, WP_045443174.1, WP_052379568.1, WP_045442883.1, WP_052379245.1, WP_045448068.1, WP_045448912.1, WP_045442280.1, WP_081875375.1, WP_045449545.1, WP_045447010.1, WP_045446761.1, WP_045446763.1, WP_045446765.1, WP_045449635.1, WP_052379566.1, WP_081875704.1, WP_045442656.1, WP_045449255.1

Subsystem: Transport